Lipoprotein biosynthesis (signal peptide cleavage) in Alkalihalobacillus alcalophilus ATCC 27647 = CGMCC 1.3604

Class: Protein modification. Proteins placed by automatic annotation (unreviewed entries).

Other members. Genes: lspA (BALCAV_0208475, A0A094YW87)
